Vesicle trafficking > post-Golgi trafficking > coat protein recruiting > ARF-GTPase activation > class III ARF-GAP protein
Avicennia marina, MapMan bin assignment (PLAZA 5.0)

Identifier: 22.3.2.3.3
Parent bin: Vesicle trafficking > post-Golgi trafficking > coat protein recruiting > ARF-GTPase activation

Genes assigned to this bin (2):
- MSTRG.16290
- MSTRG.7539
